Myo-inositol biosynthesis in Fusarium venenatum

Class: Polyol metabolism. Proteins placed by automatic annotation (unreviewed entries).

Sub-pathway: myo-inositol from D-glucose 6-phosphate
Step 1 of 2: inositol-3-phosphate synthase (EC 5.5.1.4). Genes: A0A2L2T0Z2, A0A2L2TMK6
  D-glucose 6-phosphate = 1D-myo-inositol 3-phosphate [RHEA:10716]
Step 2 of 2: inositol-phosphate phosphatase (EC 3.1.3.25). Genes: A0A2L2T4W2, A0A2L2TGP5
  a myo-inositol phosphate + H2O = myo-inositol + phosphate [RHEA:24056]
